One subsystem of KBase model GCF_001444365.1, a genome-scale metabolic model of Colwellia sp. MT41: 5 reactions and 12 genes.
The model file names no subsystems; reactions are grouped by the subsystem or pathway that their identifiers have in BiGG, VMH, KEGG or MetaCyc, so a group may be only a fragment of its pathway.

1. gamma-L-Glutamyl-L-cysteine:glycine ligase (ADP-forming), EC 6.3.2.3
   ATP + Glycine + gamma-Glutamylcysteine → ADP + Phosphate + GSH + H+  (cytosol)
   Genes: CMT41_RS04985
   KEGG R00497

2. glutathione gamma-glutamylaminopeptidase, EC 2.3.2.2, 3.4.19.13
   H2O + GSH ⇌ L-Glutamate + Cys-Gly  (cytosol)
   Genes: CMT41_RS10400 and CMT41_RS17815
   KEGG R00494

3. L-Glutamate:L-cysteine gamma-ligase (ADP-forming), EC 6.3.2.2
   ATP + L-Glutamate + L-Cysteine → ADP + Phosphate + H+ + gamma-Glutamylcysteine  (cytosol)
   Genes: CMT41_RS13905
   KEGG R00894

4. L-cysteinylglycine dipeptidase, EC 3.4.11.1, 3.4.11.2, 3.4.11.23
   H2O + Cys-Gly ⇌ Glycine + L-Cysteine  (cytosol)
   Genes: CMT41_RS05940 or CMT41_RS02925 or CMT41_RS05480 or CMT41_RS08265 or CMT41_RS00885 or CMT41_RS16755 or CMT41_RS17880 or CMT41_RS16755
   KEGG R00899

5. glutathione:NADP+ oxidoreductase, EC 1.6.4.2, 1.8.1.7
   NADP + 2 GSH ⇌ NADPH + H+ + Oxidized glutathione  (cytosol)
   Genes: CMT41_RS18030
   KEGG R00115

Subsystem: Glutathione metabolism